One subsystem of phaeogem Chordaria linearis, a genome-scale metabolic model of Chordaria linearis: 7 reactions and 28 genes.

1. 2,3,4-saturated fatty acyl-CoA synthetase
   a 2,3,4-saturated fatty acid + coenzyme A + ATP => a 2,3,4-saturated fatty acyl CoA + diphosphate + AMP  (cytosol)
   Genes: (C_linearis_contig7_14428_1) or (C_linearis_contig5_11584_1) or (C_linearis_contig76_15221_1) or (C_linearis_contig44_10836_1)

2. acyl CoA dehydrogenase
   a 2,3,4-saturated fatty acyl CoA + an oxidized electron-transfer flavoprotein + H+ => a (2E)-2-enoyl-CoA + a reduced electron-transfer flavoprotein  (cytosol)
   Genes: (C_linearis_contig8_15545_1) or (C_linearis_contig53_12216_1) or (C_linearis_contig18_4350_1) or (C_linearis_contig5_11623_1) or (C_linearis_contig5_11673_1) or (C_linearis_contig4_9938_1)

3. Acetylene-allene isomerase
   a (3Z)-alk-3-enoyl-CoA <=> a (2E)-2-enoyl-CoA  (cytosol)
   Genes: (C_linearis_contig66_13882_1) or (C_linearis_contig14_2848_1) or (C_linearis_contig53_12264_1) or (C_linearis_contig11_1278_1)

4. enoyl-CoA hydratase
   a (2E)-2-enoyl-CoA + H2O => a 2,3,4-saturated (3S)-3-hydroxyacyl-CoA  (cytosol)
   Genes: (C_linearis_contig66_13882_1) or (C_linearis_contig11_1390_1) or (C_linearis_contig11_1278_1) or (C_linearis_contig2_4725_1) or (C_linearis_contig43_10643_1) or (C_linearis_contig53_12264_1) or (C_linearis_contig6_12987_1) or (C_linearis_contig6_13133_1)

5. 3-hydroxyacyl-CoA dehydrogenase
   a 2,3,4-saturated (3S)-3-hydroxyacyl-CoA + NAD+ => a 2,3,4-saturated 3-oxoacyl-CoA + NADH + H+  (cytosol)
   Genes: (C_linearis_contig11_1278_1) or (C_linearis_contig62_13486_1) or (C_linearis_contig2_4725_1) or (C_linearis_contig39_9686_1) or (C_linearis_contig53_12264_1) or (C_linearis_contig6_13133_1) or (C_linearis_contig75_15130_1) or (C_linearis_contig13_2333_1) or (C_linearis_contig6_13002_1) or (C_linearis_contig62_13488_1)

6. 2-methylacetoacetyl-CoA thiolase [misleading]
   a 2,3,4-saturated 3-oxoacyl-CoA + coenzyme A => a 2,3,4-saturated fatty acyl CoA + acetyl-CoA  (cytosol)
   Genes: (C_linearis_contig66_13894_1) or (C_linearis_contig4_9946_1) or (C_linearis_contig10_625_1) or (C_linearis_contig2_4725_1) or (C_linearis_contig11_1278_1)

7. 3-hydroxybutyryl-CoA epimerase
   a 2,3,4-saturated (3R)-3-hydroxyacyl-CoA <=> a 2,3,4-saturated (3S)-3-hydroxyacyl-CoA  (cytosol)
   Genes: C_linearis_contig11_1278_1

Genes: C_linearis_contig8_15545_1, C_linearis_contig53_12216_1, C_linearis_contig18_4350_1, C_linearis_contig5_11623_1, C_linearis_contig5_11673_1, C_linearis_contig4_9938_1, C_linearis_contig7_14428_1, C_linearis_contig5_11584_1, C_linearis_contig76_15221_1, C_linearis_contig44_10836_1, C_linearis_contig66_13882_1, C_linearis_contig14_2848_1, C_linearis_contig53_12264_1, C_linearis_contig11_1278_1, C_linearis_contig11_1390_1, C_linearis_contig2_4725_1, C_linearis_contig43_10643_1, C_linearis_contig6_12987_1, C_linearis_contig6_13133_1, C_linearis_contig66_13894_1, C_linearis_contig4_9946_1, C_linearis_contig10_625_1, C_linearis_contig62_13486_1, C_linearis_contig39_9686_1, C_linearis_contig75_15130_1, C_linearis_contig13_2333_1, C_linearis_contig6_13002_1, C_linearis_contig62_13488_1

Subsystem: fatty acid beta-oxidation I